A KEGG organism pathway
Organism: Rhodothermaceae bacterium RA (Prokaryotes > Bacteria > Rhodothermota > unclassified Rhodothermaceae)
The steps and any description are KEGG's general ones. This genome's genes are matched to them by orthology.

Reaction sequence 1 (genes listed for only part of it):
Step 1: L-Aspartate => Iminoaspartate. Reaction R00481 or R07410 or R07407. No gene is listed for this step.
Step 2: Iminoaspartate => Quinolinate. Quinolinate + 2 H2O + Orthophosphate <=> Iminoaspartate + Glycerone phosphate (R04292, EC 2.5.1.72). Catalysed by quinolinate synthase: AWN76_003255.
Step 3: Quinolinate => Nicotinate D-ribonucleotide. Nicotinate D-ribonucleotide + Diphosphate + CO2 <=> Quinolinate + 5-Phospho-alpha-D-ribose 1-diphosphate (R03348, EC 2.4.2.19). Catalysed by nicotinate-nucleotide pyrophosphorylase (carboxylating): AWN76_010495.
Step 4: Nicotinate D-ribonucleotide <=> Deamino-NAD+. ATP + Nicotinate D-ribonucleotide <=> Diphosphate + Deamino-NAD+ (R03005, EC 2.7.7.18). Catalysed by nicotinate-nucleotide adenylyltransferase: AWN76_007645.
Step 5: Deamino-NAD+ => NAD+. ATP + Deamino-NAD+ + L-Glutamine + H2O <=> AMP + Diphosphate + NAD+ + L-Glutamate (R00257, EC 6.3.5.1). Catalysed by NAD+ synthase (glutamine-hydrolysing): AWN76_013470.

Further reactions:
  Nicotinate D-ribonucleotide <=> Nicotinate. Nicotinate D-ribonucleotide + Diphosphate + ADP + Orthophosphate <=> Nicotinate + 5-Phospho-alpha-D-ribose 1-diphosphate + ATP + H2O + H+ (R01724, EC 6.3.4.21). Catalysed by nicotinate phosphoribosyltransferase: AWN76_011180.
  Nicotinate D-ribonucleotide => Nicotinate D-ribonucleoside. Nicotinate D-ribonucleotide + H2O <=> Nicotinate D-ribonucleoside + Orthophosphate (R03346, EC 3.1.3.5). Catalysed by 5'-nucleotidase: AWN76_015240; 5'/3'-nucleotidase: AWN76_002190.
  Nicotinate D-ribonucleoside <=> Nicotinate. Nicotinate D-ribonucleoside + Orthophosphate <=> Nicotinate + alpha-D-Ribose 1-phosphate + H+ (R02295, EC 2.4.2.1). Catalysed by purine-nucleoside phosphorylase: AWN76_018505, AWN76_016745.
  Nicotinamide => Nicotinate. Nicotinamide + H2O <=> Nicotinate + Ammonia (R01268, EC 3.5.1.19). Catalysed by nicotinamidase/pyrazinamidase: AWN76_000975.
  Nicotinamide D-ribonucleotide <=> NAD+. ATP + Nicotinamide D-ribonucleotide <=> Diphosphate + NAD+ (R00137, EC 2.7.7.18). Catalysed by nicotinate-nucleotide adenylyltransferase: AWN76_007645.
  NAD+ => NADP+. ATP + NAD+ <=> ADP + NADP+ (R00104, EC 2.7.1.23). Catalysed by NAD+ kinase: AWN76_005335.
  NAD+ => Nicotinamide. NAD+ + Histone N6-acetyl-L-lysine + H2O <=> Nicotinamide + Histone-L-lysine + O-Acetyl-ADP-ribose + H+ (R10633, EC 2.3.1.286). Catalysed by NAD-dependent protein deacetylase/lipoamidase sirtuin 4: AWN76_001620; NAD-dependent protein deacetylase/lipoamidase: AWN76_009690.
  NAD+ => Nicotinamide. NAD+ + Protein N6-acetyl-L-lysine + H2O <=> Nicotinamide + Protein lysine + O-Acetyl-ADP-ribose + H+ (R10634, EC 2.3.1.286). Catalysed by NAD-dependent protein deacetylase/lipoamidase sirtuin 4: AWN76_001620; NAD-dependent protein deacetylase/lipoamidase: AWN76_009690.
  NAD+ <=> NADP+. NADPH + NAD+ + H+ <=> NADP+ + NADH + H+ (R13176, EC 7.1.1.1). Catalysed by proton-translocating NAD(P)+ transhydrogenase subunit alpha: AWN76_018455, AWN76_018460; proton-translocating NAD(P)+ transhydrogenase subunit beta: AWN76_018465.
  Nicotinamide D-ribonucleotide => Nicotinamide-beta-riboside. Nicotinamide D-ribonucleotide + H2O <=> Nicotinamide-beta-riboside + Orthophosphate (R02323, EC 3.1.3.5). Catalysed by 5'-nucleotidase: AWN76_015240; 5'/3'-nucleotidase: AWN76_002190.
  Nicotinamide-beta-riboside <=> Nicotinamide. Nicotinamide-beta-riboside + Orthophosphate <=> Nicotinamide + alpha-D-Ribose 1-phosphate (R02294, EC 2.4.2.1). Catalysed by purine-nucleoside phosphorylase: AWN76_018505, AWN76_016745.

This pathway is Nicotinate and nicotinamide metabolism - Rhodothermaceae bacterium RA.
KEGG pathway rbar00760
Class: Metabolism > Metabolism of cofactors and vitamins
